Organism: Synechococcus elongatus PCC 7942 FACHB-805, genome GCF_000012525.1 (Cyanobacteriota); 14 of 15 orthologous groups of one pathway present.

- NuoB, NADH:ubiquinone oxidoreductase 20 kD subunit (chain B) or related Fe-S oxidoreductase (COG0377; EC 7.1.1.2): SYNPCC7942_RS06050 (WP_011242681.1, 235 aa)
  a ubiquinone + NADH + 5 H(+)(in) = a ubiquinol + NAD(+) + 4 H(+)(out)
- NuoD, NADH:ubiquinone oxidoreductase 49 kD subunit (chain D) (COG0649; EC 7.1.1.2): SYNPCC7942_RS08870 (WP_011244658.1, 394 aa)
  a ubiquinone + NADH + 5 H(+)(in) = a ubiquinol + NAD(+) + 4 H(+)(out)
- NuoK, NADH:ubiquinone oxidoreductase subunit 11 or 4L (chain K) (COG0713; EC 7.1.1.2): SYNPCC7942_RS06880 (WP_011242521.1, 103 aa)
  a ubiquinone + NADH + 5 H(+)(in) = a ubiquinol + NAD(+) + 4 H(+)(out)
- NuoA, NADH:ubiquinone oxidoreductase subunit 3 (chain A) (COG0838; EC 7.1.1.2): SYNPCC7942_RS06045 (WP_039755986.1, 120 aa)
  a ubiquinone + NADH + 5 H(+)(in) = a ubiquinol + NAD(+) + 4 H(+)(out)
- NuoJ, NADH:ubiquinone oxidoreductase subunit 6 (chain J) (COG0839; EC 7.1.1.2): SYNPCC7942_RS06875 (WP_011377996.1, 201 aa)
  a ubiquinone + NADH + 5 H(+)(in) = a ubiquinol + NAD(+) + 4 H(+)(out)
- NuoC, NADH:ubiquinone oxidoreductase 27 kD subunit (chain C) (COG0852; EC 7.1.1.2): SYNPCC7942_RS06055 (WP_011377903.1, 172 aa)
  a ubiquinone + NADH + 5 H(+)(in) = a ubiquinol + NAD(+) + 4 H(+)(out)
- NuoH, NADH:ubiquinone oxidoreductase subunit 1 (chain H) (COG1005; EC 7.1.1.2): SYNPCC7942_RS06865 (WP_011242524.1, 372 aa)
  a ubiquinone + NADH + 5 H(+)(in) = a ubiquinol + NAD(+) + 4 H(+)(out)
- NuoN, NADH:ubiquinone oxidoreductase subunit 2 (chain N) (COG1007; EC 7.1.1.2): SYNPCC7942_RS07240 (WP_011242454.1, 521 aa)
  a ubiquinone + NADH + 5 H(+)(in) = a ubiquinol + NAD(+) + 4 H(+)(out)
- NuoM, NADH:ubiquinone oxidoreductase subunit 4 (chain M) (COG1008; EC 7.1.1.2): SYNPCC7942_RS03125 (WP_011377644.1, 496 aa), SYNPCC7942_RS07360 (WP_011242430.1, 533 aa), SYNPCC7942_RS10020 (WP_011244430.1, 534 aa), SYNPCC7942_RS10605 (WP_011378313.1, 513 aa)
  a ubiquinone + NADH + 5 H(+)(in) = a ubiquinol + NAD(+) + 4 H(+)(out)
- NuoL, Membrane H+-translocase/NADH:ubiquinone oxidoreductase subunit 5 (chain L)/Multisubunit Na+/H+ antiporter, MnhA subunit (COG1009; EC 7.1.1.2): SYNPCC7942_RS01575 (WP_011377530.1, 634 aa), SYNPCC7942_RS10025 (WP_011378262.1, 665 aa), SYNPCC7942_RS10600 (WP_011378312.1, 612 aa)
  a ubiquinone + NADH + 5 H(+)(in) = a ubiquinol + NAD(+) + 4 H(+)(out)
- NuoG, NADH dehydrogenase/NADH:ubiquinone oxidoreductase 75 kD subunit (chain G) (COG1034; EC 7.1.1.2): SYNPCC7942_RS12995 (WP_011378517.1, 238 aa)
  a ubiquinone + NADH + 5 H(+)(in) = a ubiquinol + NAD(+) + 4 H(+)(out)
- NuoI, Formate hydrogenlyase subunit 6/NADH:ubiquinone oxidoreductase 23 kD subunit (chain I) (COG1143; EC 7.1.1.2): SYNPCC7942_RS04210 (WP_011243037.1, 74 aa), SYNPCC7942_RS06870 (WP_011242523.1, 202 aa), SYNPCC7942_RS10795 (WP_011244273.1, 134 aa)
  a ubiquinone + NADH + 5 H(+)(in) = a ubiquinol + NAD(+) + 4 H(+)(out)
- NuoF, NADH:ubiquinone oxidoreductase, NADH-binding 51 kD subunit (chain F) (COG1894; EC 7.1.1.2): SYNPCC7942_RS01420 (WP_011377518.1, 534 aa)
  a ubiquinone + NADH + 5 H(+)(in) = a ubiquinol + NAD(+) + 4 H(+)(out)
- NuoE, NADH:ubiquinone oxidoreductase 24 kD subunit (chain E) (COG1905; EC 7.1.1.2): SYNPCC7942_RS01415 (WP_011243547.1, 165 aa), SYNPCC7942_RS01420 (WP_011377518.1, 534 aa)
  a ubiquinone + NADH + 5 H(+)(in) = a ubiquinol + NAD(+) + 4 H(+)(out)
Not found in this genome: NDUFA12 (COG3761)

Pathway or system: NADH dehydrogenase.
